Organism: Acer truncatum
Source: MapMan bin assignment (PLAZA 5.0)

NACK-PQR signalling pathway (11):
Atru.chr9.898, Atru.chr7.1645, Atru.chr3.3730, Atru.chr9.2132, Atru.chr7.1766, Atru.chr2.411, Atru.chr4.1512, Atru.chr3.3748, Atru.chr5.543, Atru.chr7.1482, Atru.chr4.2525

Katanin ATP-dependent microtubule severing complex (2):
Atru.chr10.1973, Atru.chr11.5

MapMan bin: Cell cycle organisation > cytokinesis > phragmoplast disassembly
Identifier: 13.4.4
Parent bin: Cell cycle organisation > cytokinesis
Child terms with annotated genes: Cell cycle organisation > cytokinesis > phragmoplast disassembly > NACK-PQR signalling pathway (11); Cell cycle organisation > cytokinesis > phragmoplast disassembly > Katanin ATP-dependent microtubule severing complex (2)
